Glycolysis in Pseudochrobactrum saccharolyticum

Class: Carbohydrate degradation. Proteins placed by automatic annotation (unreviewed entries).

Sub-pathway: D-glyceraldehyde 3-phosphate and glycerone phosphate from D-glucose
Step 2 of 4: glucose-6-phosphate isomerase (EC 5.3.1.9). Genes: pgi (HNQ68_000631, A0A7W8END7)
  alpha-D-glucose 6-phosphate = beta-D-fructose 6-phosphate [RHEA:11816]
Step 4 of 4: fructose-bisphosphate aldolase (EC 4.1.2.13). Genes: HNQ68_003033 (A0A7W8ER10)
  beta-D-fructose 1,6-bisphosphate = D-glyceraldehyde 3-phosphate + dihydroxyacetone phosphate [RHEA:14729]

Sub-pathway: D-glyceraldehyde 3-phosphate from glycerone phosphate
Step 1 of 1: triose-phosphate isomerase (EC 5.3.1.1). Genes: tpiA (HNQ68_001277, A0A7W8AI36)
  D-glyceraldehyde 3-phosphate = dihydroxyacetone phosphate [RHEA:18585]

Sub-pathway: pyruvate from D-glyceraldehyde 3-phosphate
Step 2 of 5: phosphoglycerate kinase (EC 2.7.2.3). Genes: pgk (HNQ68_003031, A0A7W8EQN3)
  (2R)-3-phosphoglycerate + ATP = (2R)-3-phospho-glyceroyl phosphate + ADP [RHEA:14801]
Step 3 of 5: phosphoglycerate mutase (2,3-diphosphoglycerate-dependent) (EC 5.4.2.11); phosphoglycerate mutase (2,3-diphosphoglycerate-independent) (EC 5.4.2.12). Genes: gpmA (HNQ68_002769, A0A7W8AMY5)
  (2R)-2-phosphoglycerate = (2R)-3-phosphoglycerate [RHEA:15901]
Step 4 of 5: phosphopyruvate hydratase (EC 4.2.1.11). Genes: eno (HNQ68_001325, A0A7W8AI33)
  (2R)-2-phosphoglycerate = phosphoenolpyruvate + H2O [RHEA:10164]
Step 5 of 5: pyruvate kinase (EC 2.7.1.40). Genes: HNQ68_003062 (A0A7W8EPE4), HNQ68_002087 (A0A7W8EQ61)
  pyruvate + ATP = phosphoenolpyruvate + ADP + H(+) [RHEA:18157]
